L-threonine biosynthesis in Solimonas terrae

Class: Amino-acid biosynthesis. Proteins placed by automatic annotation (unreviewed entries).

Sub-pathway: L-threonine from L-aspartate
Step 1 of 5: aspartate kinase (EC 2.7.2.4). Genes: G7Y85_11250 (A0A6M2BTL6)
  L-aspartate + ATP = 4-phospho-L-aspartate + ADP [RHEA:23776]
Step 2 of 5: aspartate-semialdehyde dehydrogenase (EC 1.2.1.11). Genes: asd (G7Y85_15670, A0A6M2BVH9)
  L-aspartate 4-semialdehyde + phosphate + NADP(+) = 4-phospho-L-aspartate + NADPH + H(+) [RHEA:24284]
Step 3 of 5: homoserine dehydrogenase (EC 1.1.1.3). Genes: G7Y85_02010 (A0A6M2BMS2)
  L-homoserine + NAD(+) = L-aspartate 4-semialdehyde + NADH + H(+) [RHEA:15757]
Step 4 of 5: homoserine kinase (EC 2.7.1.39). Genes: thrB (G7Y85_08215, A0A6M2BQ64)
  L-homoserine + ATP = O-phospho-L-homoserine + ADP + H(+) [RHEA:13985]
Step 5 of 5: threonine synthase (EC 4.2.3.1). Genes: G7Y85_02000 (A0A6M2BN57)
  O-phospho-L-homoserine + H2O = L-threonine + phosphate [RHEA:10840]
